Pathway: pamidronate pharmacodynamics pathway
Species: Canis lupus familiaris
Database: Rat Genome Database Pathway Ontology annotations
Description: The pathway of pamidronate-target interaction and of the biochemical or physiological responses to drug. Pamidronate is a nitrogenous bisphosphonate drug used to treat bone diseases. Genetic variations can cause differences in the response of the organism to the drug.
Identifier: PW:0002177
Parent terms: is a nitrogenous bisphosphonate pharmacodynamics pathway; is a pamidronate drug pathway
Evidence codes: ISO sequence orthology

Genes annotated directly: ISO from SMPDB (22):
- HSD17B7 (hydroxysteroid 17-beta dehydrogenase 7)
- LIPA (lipase A, lysosomal acid type)
- SQLE (squalene epoxidase)
- PMVK (phosphomevalonate kinase)
- DHCR24 (24-dehydrocholesterol reductase)
- ACAT2 (acetyl-CoA acetyltransferase 2)
- MVK (mevalonate kinase)
- HMGCS1 (3-hydroxy-3-methylglutaryl-CoA synthase 1)
- TM7SF2 (transmembrane 7 superfamily member 2)
- LSS (lanosterol synthase)
- IDI1 (isopentenyl-diphosphate delta isomerase 1)
- HMGCR (3-hydroxy-3-methylglutaryl-CoA reductase)
- MVD (mevalonate diphosphate decarboxylase)
- FDPS (farnesyl diphosphate synthase)
- CYP51A1 (cytochrome P450 family 51 subfamily A member 1)
- FDFT1 (farnesyl-diphosphate farnesyltransferase 1)
- SOAT1 (sterol O-acyltransferase 1)
- NSDHL (NAD(P) dependent 3-beta-hydroxysteroid dehydrogenase NSDHL)
- SC5D (sterol-C5-desaturase)
- EBP (EBP cholestenol delta-isomerase)
- GGPS1 (geranylgeranyl diphosphate synthase 1)
- MSMO1 (methylsterol monooxygenase 1)
